Pyrimidine salvage in Candidatus Hydrogenisulfobacillus filiaventi

Genome GCA_902809825.1 (Clostridia); 10 of 11 orthologous groups present.

- Cdd, Cytidine deaminase (COG0295; EC 3.5.4.5): R50_2538 (CAB1130030.1, 142 aa)
- SsnA, Cytosine deaminase (COG0402; EC 3.5.4.1): R50_0425 (CAB1127931.1, 451 aa), R50_0426 (CAB1127932.1, 438 aa), R50_0432 (CAB1127938.1, 452 aa), R50_1230 (CAB1128736.1, 429 aa)
- Upp, Uracil phosphoribosyltransferase (COG0035; EC 2.4.2.9): R50_0629 (CAB1128135.1, 206 aa)
- PyrR, Uracil phosphoribosyltransferase (COG2065; EC 2.4.2.9): R50_0982 (CAB1128488.1, 177 aa)
- Udk, Uridine kinase (COG0572; EC 2.7.1.48): R50_1690 (CAB1129191.1, 319 aa)
- DeoA, Thymidine phosphorylase (COG0213; EC 2.4.2.4): R50_0801 (CAB1128307.1, 431 aa)
- NrdB, Ribonucleotide reductase beta subunit (COG0208; EC 1.17.4.1): R50_0272 (CAB1127778.1, 352 aa)
- NrdA, Ribonucleotide reductase alpha subunit (COG0209; EC 1.17.4.1): R50_0273 (CAB1127779.1, 756 aa)
- Tdk, Thymidine kinase (COG1435; EC 2.7.1.21): R50_2085 (CAB1129582.1, 189 aa)
- URH1, Pyrimidine-specific ribonucleoside hydrolase (COG1957; EC 3.2.2.8): R50_0660 (CAB1128166.1, 310 aa)
Not found in this genome: Udp (COG2820)
